Tyrosine metabolism in Curvibacter lanceolatus ATCC 14669
Subsystem of EMBL GEMs Curvibacter lanceolatus ATCC 14669, a genome-scale metabolic model of Curvibacter lanceolatus ATCC 14669. It holds 6 reactions and 7 genes.
The model file names no subsystems; reactions are grouped by the subsystem or pathway that their identifiers have in BiGG, VMH, KEGG or MetaCyc, so a group may be only a fragment of its pathway.

1. 4 Hydroxyphenylpyruvateoxygen oxidoreductase, EC 1.13.11.27
   3-(4-Hydroxyphenyl)pyruvate + O2 => CO2 + Homogentisate  (cytosol)
   Genes: WP_019575964.1

2. Homogentisateoxygen 1 2 oxidoreductase  decyclizing, EC 1.13.11.5
   O2 + Homogentisate => H+ + 4 Maleylacetoacetate  (cytosol)

3. Maleylacetoacetate isomerase, EC 5.2.1.2
   4 Maleylacetoacetate => 4 Fumarylacetoacetate  (cytosol)
   Genes: WP_019576567.1

4. Fumarylacetoacetase, EC 3.7.1.2
   H2O + 4 Fumarylacetoacetate => Acetoacetate + Fumarate + H+  (cytosol)
   Genes: WP_019574839.1

5. 2-hydroxyhepta-2,4-diene-1,7-dioate isomerase
   2-Hydroxyhepta-2-4-dienedioate <=> 2-Oxohept-3-ene-1,7-dioate  (cytosol)
   Genes: WP_019578276.1 or WP_019578277.1 or WP_031256403.1

6. 2-oxo-hept-3-ene-1,7-dioate hydratase, EC 4.2.1.-
   H2O + 2-Oxohept-3-ene-1,7-dioate => 2,4-Dihydroxyhept-2-enedioate  (cytosol)
   Genes: WP_019573554.1

Genes: WP_019575964.1, WP_019574839.1, WP_019578276.1, WP_019578277.1, WP_031256403.1, WP_019576567.1, WP_019573554.1